# Vesicle trafficking > ER export trafficking > protein cargo receptor activities > P24 GPI-anchor protein cargo receptor complex

Organism: Tripterygium wilfordii
Source: MapMan bin assignment (PLAZA 5.0)

Vesicle trafficking > ER export trafficking > protein cargo receptor activities > P24 GPI-anchor protein cargo receptor complex > component p24-beta (5):
TWI09G0264, TWI36G0303, TWI38G1580, TWI39G1197, TWI73G0209

Vesicle trafficking > ER export trafficking > protein cargo receptor activities > P24 GPI-anchor protein cargo receptor complex > component p24-delta (10):
- TWI60G1561
- TWI14G0653
- TWI34G0619
- TWI31G0061
- TWI79G1414
- TWI36G0138
- TWI34G1107
- TWI23G1285
- TWI59G1059
- TWI12G1368

Identifier: 22.1.2.1
Parent bin: Vesicle trafficking > ER export trafficking > protein cargo receptor activities
Child terms with annotated genes: Vesicle trafficking > ER export trafficking > protein cargo receptor activities > P24 GPI-anchor protein cargo receptor complex > component p24-beta (5); Vesicle trafficking > ER export trafficking > protein cargo receptor activities > P24 GPI-anchor protein cargo receptor complex > component p24-delta (10)
